Path2Models BMID000000141280: Insect hormone biosynthesis
Organism: Shewanella putrefaciens (strain CN-32 / ATCC BAA-453)
1 reaction.
The model assigns no subsystems; reactions are grouped by the KEGG pathway of their KEGG reaction, so a group may be only a fragment of its pathway. Arrows are two-way because the pipeline did not curate directions.

reaction | equation | compartment | EC | gene rule | PMID
2-trans,6-trans-farnesol:NADP+ 1-oxidoreductase | H(+) + (2E,6E)-farnesal + NADPH <-> (2E,6E)-farnesol + NADP(+) | intracellular | 1.1.1.216 | - | -